7,8-dihydroneopterin triphosphate biosynthesis in Callithrix jacchus

Class: Cofactor biosynthesis. Proteins placed by automatic annotation (unreviewed entries).

Sub-pathway: 7,8-dihydroneopterin triphosphate from GTP
Step 1 of 1: GTP cyclohydrolase I (EC 3.5.4.16). Genes: GCH1 (U3BK13)
  GTP + H2O = 7,8-dihydroneopterin 3'-triphosphate + formate + H(+) [RHEA:17473]

Not placed at a step:
Other members. Genes: GCH1 (A0A5F4VXD9)
